One subsystem of AGORA2 Turicibacter sanguinis ERR1022280, a genome-scale metabolic model of Turicibacter sanguinis ERR1022280, version 2.01: 9 reactions and 9 genes.

- 5-amino-1-(5-phospho-D-ribosyl)imidazole-4-carboxylate + H+ -> 5-amino-1-(5-phospho-D-ribosyl)imidazole + CO2 in the cytosol. 5aizc decarboxylase (EC 4.1.1.21), encoded by (ERR1022280.contigs.RAST.CDS.2466 and ERR1022280.contigs.RAST.CDS.2467) or ERR1022280.contigs.RAST.CDS.2466 or ERR1022280.contigs.RAST.CDS.2467.
- Adenosine + H2O -> Adenine + D-ribose in the cytosol. adenosine hydrolase (EC 3.2.2.8), encoded by ERR1022280.contigs.RAST.CDS.2168.
- 2-deoxyadenosine + phosphate <-> 2-Deoxy-D-ribose 1-phosphate + Adenine in the cytosol. Purine-Nucleoside Phosphorylase (Deoxyadenosine) (EC 2.4.2.1), encoded by ERR1022280.contigs.RAST.CDS.2820.
- Deoxyguanosine + phosphate <-> 2-Deoxy-D-ribose 1-phosphate + Guanine in the cytosol. Purine-Nucleoside Phosphorylase (Deoxyguanosine) (EC 2.4.2.1, 2.4.2.4), encoded by ERR1022280.contigs.RAST.CDS.2820.
- Deoxyinosine + phosphate <-> 2-Deoxy-D-ribose 1-phosphate + Hypoxanthine in the cytosol. Purine-Nucleoside Phosphorylase (Deoxyinosine) (EC 2.4.2.1, 2.4.2.4), encoded by ERR1022280.contigs.RAST.CDS.2820.
- Inosine + phosphate <-> Hypoxanthine + alpha-D-Ribose 1-phosphate in the cytosol. Purine-Nucleoside Phosphorylase (Inosine) (EC 2.4.2.1, 2.4.2.15), encoded by ERR1022280.contigs.RAST.CDS.2820.
- Guanosine + phosphate <-> Guanine + alpha-D-Ribose 1-phosphate in the cytosol. Purine-Nucleoside Phosphorylase (Guanosine) (EC 2.4.2.1, 2.4.2.15), encoded by ERR1022280.contigs.RAST.CDS.2820.
- H2O + IMP -> Inosine + phosphate in the cytosol. 5-Nucleotidase (IMP) (EC 3.1.3.5, 3.1.3.99), encoded by ERR1022280.contigs.RAST.CDS.1854 or ERR1022280.contigs.RAST.CDS.2764 or ERR1022280.contigs.RAST.CDS.2762.
- Diphosphate + Xanthosine 5-phosphate <-> 5-Phospho-alpha-D-ribose 1-diphosphate + Xanthine in the cytosol. Xanthine phosphoribosyltransferase, reversible (EC 2.4.2.22, 2.4.2.8), encoded by ERR1022280.contigs.RAST.CDS.1158 or ERR1022280.contigs.RAST.CDS.1869.

Genes: ERR1022280.contigs.RAST.CDS.2466, ERR1022280.contigs.RAST.CDS.2467, ERR1022280.contigs.RAST.CDS.2168, ERR1022280.contigs.RAST.CDS.1854, ERR1022280.contigs.RAST.CDS.2764, ERR1022280.contigs.RAST.CDS.2762, ERR1022280.contigs.RAST.CDS.2820, ERR1022280.contigs.RAST.CDS.1158, ERR1022280.contigs.RAST.CDS.1869

Subsystem: Purine catabolism